Tetrahydrofolate interconversion in Neobacillus cucumis

Class: One-carbon metabolism. Proteins placed by automatic annotation (unreviewed entries).

Member: glycine hydroxymethyltransferase (EC 2.1.2.1). Genes: glyA (CVD27_19930, A0A2N5HA85), glyA (CVD27_04480, A0A2N5HQY6)
  (6R)-5,10-methylene-5,6,7,8-tetrahydrofolate + glycine + H2O = (6S)-5,6,7,8-tetrahydrofolate + L-serine [RHEA:15481]
Member: formate--tetrahydrofolate ligase (EC 6.3.4.3). Genes: fhs (CVD27_14205, A0A2N5HDD6)
  (6S)-5,6,7,8-tetrahydrofolate + formate + ATP = (6R)-10-formyltetrahydrofolate + ADP + phosphate [RHEA:20221]
Member: methenyltetrahydrofolate cyclohydrolase (EC 3.5.4.9); methylenetetrahydrofolate dehydrogenase (NADP(+)) (EC 1.5.1.5). Genes: folD (CVD27_23885, A0A2N5H848)
  (6R)-5,10-methenyltetrahydrofolate + H2O = (6R)-10-formyltetrahydrofolate + H(+) [RHEA:23700]
  (6R)-5,10-methylene-5,6,7,8-tetrahydrofolate + NADP(+) = (6R)-5,10-methenyltetrahydrofolate + NADPH [RHEA:22812]
Other members. Genes: CVD27_05105 (A0A2N5HQR1)
